RNA polymerase - Eggerthella guodeyinii
KEGG pathway egd03020
Organism: Eggerthella guodeyinii (Prokaryotes > Bacteria > Actinomycetota > Eggerthella)
Derived from the reference map by orthology, which does not show that the pathway is active here.
Class: Genetic Information Processing > Transcription

Genes
- GS424_004125: DNA-directed RNA polymerase subunit beta [K03043; EC 2.7.7.6]
- GS424_004130: DNA-directed RNA polymerase subunit beta' [K03046; EC 2.7.7.6]
- GS424_016000: DNA-directed RNA polymerase subunit alpha [K03040; EC 2.7.7.6]
- GS424_008180: DNA-directed RNA polymerase subunit omega [K03060; EC 2.7.7.6]
